Polypeptide chain elongation in Glaucomycena venus

Class: Protein biosynthesis. Proteins placed by automatic annotation (unreviewed entries).

Other members. Genes: MEF1 (MVEN_00544700, A0A8H6YIZ4)
